# Protein translocation > peroxisome > importomer translocation system > cargo-receptor docking complex > component Pex13

Organism: Lotus japonicus
Source: MapMan bin assignment (PLAZA 5.0)

Genes assigned to this bin (2):
- Lj3g0024368
- Lj3g0026330

Identifier: 23.4.1.2.1
Parent bin: Protein translocation > peroxisome > importomer translocation system > cargo-receptor docking complex
